L-arabinose degradation I

Organism: Escherichia coli Nissle 1917
Source: ECOL316435-WGSCyc 22.0 (computationally predicted pathway/genome database)

Reaction steps:
1. L-arabinose => L-ribulose (EC 5.3.1.4; ARABISOM-RXN)
   enzyme: L-arabinose isomerase, encoded by GNBM-3089
2. L-ribulose + ATP => H+ + L-ribulose-5-phosphate + ADP (EC 2.7.1.16; RXN0-5116)
   enzyme: Ribulokinase, encoded by GNBM-3088
3. L-ribulose-5-phosphate => D-xylulose 5-phosphate (EC 5.1.3.4; RIBULPEPIM-RXN)
   enzyme: L-ribulose-5-phosphate 4-epimerase, encoded by GNBM-2180, GNBM-3090
   enzyme: L-ribulose-5-phosphate 4-epimerase UlaF, encoded by GNBM-2771

Genes (5): GNBM-3089, GNBM-3088, GNBM-2180, GNBM-2771, GNBM-3090

Identifier: ARABCAT-PWY
Synonyms: L-arabinose catabolism
Pathway class: L-arabinose Degradation
Linked pathways: D-xylulose 5-phosphate -> pentose phosphate pathway (non-oxidative branch)
Evidence: computational
